Reactions with no subsystem in Clostridia bacterium CIM:MAG 232 (metagenomic species pangenome msp_1021) (part 1 of 2)
Subsystem of Gut microbiome atlas model msp_1021, a genome-scale metabolic model of Clostridia bacterium CIM:MAG 232 (metagenomic species pangenome msp_1021). It holds 359 reactions.

1. Triphosphate phosphohydrolase, EC 3.6.1.25, 3.6.1.1
   Phosphate + PPi → H2O + Triphosphate  (cytosol)

2. adenylate kinase (Inorganic triphosphate), EC 2.7.4.3
   AMP + H+ + Triphosphate ⇌ ADP + PPi  (cytosol)

3. S-Adenosyl-L-homocysteine aminohydrolase, EC 3.5.4.28
   NH3 + S-Inosyl-L-homocysteine → H2O + S-Adenosyl-homocysteine + H+  (cytosol)

4. uroporphyrinogen methyltransferase, EC 2.1.1.107
   2 S-Adenosyl-L-methionine + UroporphyrinogenIII ⇌ 2 S-Adenosyl-homocysteine + 4 H+ + Sirohydrochlorin  (cytosol)

5. sirohydrochlorin ferrochelatase
   Fe2+ + Sirohydrochlorin ⇌ 2 H+ + Siroheme  (cytosol)

6. Biomass_Bacteria
   54.613 H2O + 59.98 ATP + 0.001787 NAD + 4.5e-05 NADH + 0.000335 NADPH + 0.000112 NADP + 0.000168 CoA + 0.01128 NH3 + 0.000223 FAD + 0.000223 Pyridoxal phosphate + 0.000223 S-Adenosyl-L-methionine + 0.000279 Acetyl-CoA + 0.2557 L-Glutamate + 0.000223 Heme + 0.003008 Mn2+ + 0.5953 Glycine + 0.003008 Zn2+ + 0.4991 L-Alanine + 0.2091 GTP + 0.3334 L-Lysine + 0.2342 L-Aspartate + 0.000223 GSH + 0.00376 Sulfate + 0.2874 L-Arginine + 0.1298 CTP + 0.2557 L-Glutamine + 0.2097 L-Serine + 0.000223 TPP + 0.003008 Cu2+ + 0.1493 L-Methionine + 0.1401 UTP + 0.004512 Ca2+ + 0.05523 L-Tryptophan + 0.18 L-Phenylalanine + 0.134 L-Tyrosine + 3.1e-05 Malonyl-CoA + 9.8e-05 Succinyl-CoA + 0.08899 L-Cysteine + 0.000223 Tetrahydrofolate + 0.004512 Cl- + 0.4378 L-Leucine + 0.02481 dATP + 0.03327 Putrescine + 0.0921 L-Histidine + 0.000223 5-10-Methylenetetrahydrofolate + 0.2148 L-Proline + 0.2342 L-Asparagine + 0.003008 Co2+ + 0.4119 L-Valine + 0.2465 L-Threonine + 0.000223 10-Formyltetrahydrofolate + 0.000223 Chorismate + 0.000223 Riboflavin + 0.02561 dGTP + 0.007519 Mg + 0.006744 Spermidine + 0.2823 L-Isoleucine + 0.000223 5-Methyltetrahydrofolate + 0.02561 dCTP + 0.02481 TTP + 0.000223 Siroheme + 5.5e-05 Bactoprenyl diphosphate + 0.006767 Fe2+ + 0.006767 fe3 + 0.001345 two linked disacharide tripeptide murein units (uncrosslinked, middle of chain) + 0.000605 two disacharide linked murein units, tripeptide crosslinked tetrapeptide (A2pm->D-ala) (middle of chain) + 0.005381 two linked disacharide tetrapeptide murein units (uncrosslinked, middle of chain) + 0.005448 two disacharide linked murein units, tetrapeptide corsslinked tetrapeptide (A2pm->D-ala) (middle of chain) + 0.000673 three disacharide linked murein units (tetrapeptide crosslinked tetrapeptide (A2pm->D-ala) & tetrapeptide corsslinked tetrapeptide (A2pm->D-ala)) (middle of chain) → 59.81 ADP + 58.8062 Phosphate + 0.7498 PPi + 59.81 H+ + Biomass  (cytosol)

7. Acetamide amidohydrolase, EC 3.5.1.4
   H2O + Acetamide → NH3 + Acetate  (cytosol)

8. ATP:D-fructose 6-phosphotransferase, EC 2.7.1.1, 2.7.1.4
   ATP + D-Fructose → ADP + D-fructose-6-phosphate  (cytosol)

9. Pyrophosphate:D-fructose-6-phosphate 1-phosphotransferase, EC 2.7.1.90
   PPi + D-fructose-6-phosphate → Phosphate + H+ + D-fructose-1,6-bisphosphate  (cytosol)

10. CTP:D-fructose-6-phosphate 1-phosphotransferase, EC 2.7.1.11
   CTP + D-fructose-6-phosphate → CDP + D-fructose-1,6-bisphosphate  (cytosol)

11. CTP:pyruvate O2-phosphotransferase, EC 2.7.1.40
   Phosphoenolpyruvate + CDP → Pyruvate + CTP  (cytosol)

12. Cystathionine L-homocysteine-lyase (deaminating), EC 4.4.1.8
   H2O + Cystathionine ⇌ NH3 + Pyruvate + Homocysteine  (cytosol)

13. rxn05938, EC 1.2.7.1
   CoA + Pyruvate + Oxidizedferredoxin → CO2 + Acetyl-CoA + H+ + Reducedferredoxin  (cytosol)

14. Acetyl-CoA:maltose O-acetyltransferase, EC 2.3.1.79
   Acetyl-CoA + Maltose → CoA + Acetyl-maltose  (cytosol)

15. Acetyl-CoA:kanamycin-B N6'-acetyltransferase, EC 2.3.1.82
   Acetyl-CoA + Bekanamycin → CoA + H+ + N6'-Acetylkanamycin-B  (cytosol)

16. Acetyl-CoA:carbon-dioxide ligase (ADP-forming), EC 6.4.1.2
   Acetyl-CoA + Carboxybiotin-carboxyl-carrier protein → Malonyl-CoA + Holo-[carboxylase]  (cytosol)

17. biotin-carboxyl-carrier-protein:carbon-dioxide ligase (ADP-forming), EC 6.3.4.14
   ATP + H2CO3 + Holo-[carboxylase] ⇌ ADP + Phosphate + H+ + Carboxybiotin-carboxyl-carrier protein  (cytosol)

18. D-glucose O-acetyltransferase, EC 2.3.1.79
   Acetyl-CoA + D-Glucose → CoA + 6-Acetyl-D-glucose  (cytosol)

19. Spermidine acetyltransferase (N8), EC 2.3.1.57
   Acetyl-CoA + Spermidine → CoA + H+ + N8-Acetylspermidine  (cytosol)

20. Spermidine acetyltransferase (spermine), EC 2.3.1.57
   2 Acetyl-CoA + Spermine → 2 CoA + 2 H+ + N1,N12-Diacetylspermine  (cytosol)

21. acetyl-CoA:phosphinothricin N-acetyltransferase, EC 2.3.1.183
   Acetyl-CoA + Phosphinothricin ⇌ CoA + N-Acetylphinothricin  (cytosol)

22. L-Glutamate:ferredoxin oxidoreductase (transaminating), EC 1.4.7.1
   2 L-Glutamate + Oxidizedferredoxin ⇌ 2-Oxoglutarate + L-Glutamine + 2 H+ + Reducedferredoxin  (cytosol)

23. 4-Hydroxy-L-glutamate:2-oxoglutarate aminotransferase, EC 2.6.1.23, 2.6.1.1
   2-Oxoglutarate + 4-Hydroxy-L-glutamate ⇌ L-Glutamate + 4-Hydroxy-2-oxoglutarate  (cytosol)

24. 10-Formyltetrahydrofolate:L-glutamate ligase (ADP-forming), EC 6.3.2.12, 6.3.2.17
   ATP + L-Glutamate + 10-Formyltetrahydrofolate → ADP + Phosphate + H+ + 10-Formyl-THF-L-glutamate  (cytosol)

25. 10-Formyltetrahydrofolyl L-glutamate:L-glutamate gamma-ligase, EC 6.3.2.17
   ATP + L-Glutamate + 10-Formyl-THF-L-glutamate → ADP + Phosphate + H+ + 10-Formyl-THF-polyglutamate  (cytosol)

26. Oxalosuccinate:NADP+ oxidoreductase (decarboxylating), EC 1.1.1.42
   NADPH + CO2 + 2-Oxoglutarate → NADP + 2 H+ + Oxalosuccinate  (cytosol)

27. 2-oxoglutarate synthase (rev), EC 1.2.7.3
   CO2 + H+ + Succinyl-CoA + Reducedferredoxin ⇌ CoA + 2-Oxoglutarate + Oxidizedferredoxin  (cytosol)

28. rxn11732, EC 1.1.1.95
   NADH + 2-Oxoglutarate + H+ → NAD + 2-Hydroxyglutarate  (cytosol)

29. Reduced ferredoxin:H+ oxidoreductase, EC 1.12.7.2
   2 Oxidizedferredoxin + H2 → 2 H+ + 2 Reducedferredoxin  (cytosol)

30. Ferredoxin:NADP+ oxidoreductase, EC 1.18.1.2
   NADP + H+ + Reducedferredoxin ⇌ NADPH + Oxidizedferredoxin  (cytosol)

31. 2-oxobutanoate:ferredoxin 2-oxidoreductase (CoA-propionylating), EC 1.2.7.1, 1.2.7.2
   CoA + 2-Oxobutyrate + Oxidizedferredoxin ⇌ CO2 + H+ + Propionyl-CoA + Reducedferredoxin  (cytosol)

32. PDH2, EC 1.2.7.1
   CoA + Pyruvate + FMN + H+ → CO2 + Acetyl-CoA + FMNH2  (cytosol)

33. TMDSf, EC 2.1.1.45
   5-10-Methylenetetrahydrofolate + dUMP + FMNH2 ⇌ FMN + Tetrahydrofolate + dTMP  (cytosol)

34. Hypothetical enzyme
   H2O + Pyruvate + Glyceraldehyde3-phosphate → Phosphate + CO2 + 1-Deoxy-D-xylulose  (cytosol)

35. thiazole synthesis from xylulose
   L-Tyrosine + L-Cysteine + 1-Deoxy-D-xylulose → H2O + CO2 + NH3 + Pyruvate + 2 H+ + 4-Methyl-5--2-hydroxyethyl-thiazole + 4-Hydroxy-benzylalcohol  (cytosol)

36. rxn90004, EC 2.7.1.40
   Pyruvate + dCTP ⇌ Phosphoenolpyruvate + dCDP  (cytosol)

37. UTP:pyruvate O2-phosphotransferase, EC 2.7.1.40
   UDP + Phosphoenolpyruvate → Pyruvate + UTP  (cytosol)

38. rxn90005, EC 2.7.1.40
   Pyruvate + TTP ⇌ Phosphoenolpyruvate + dTDP  (cytosol)

39. ITP:pyruvate O2-phosphotransferase, EC 2.7.1.40
   Phosphoenolpyruvate + IDP → Pyruvate + ITP  (cytosol)

40. ITP:D-fructose-6-phosphate 1-phosphotransferase, EC 2.7.1.11
   ITP + D-fructose-6-phosphate → IDP + D-fructose-1,6-bisphosphate  (cytosol)

41. adentylate kinase (ITP), EC 2.7.4.3
   AMP + ITP ⇌ ADP + IDP  (cytosol)

42. ITP:Sedoheptulose 7-phosphate 1-phosphotransferase, EC 2.7.1.11
   ITP + Sedoheptulose7-phosphate → IDP + Sedoheptulose 1,7-bisphosphate  (cytosol)

43. UTP:D-fructose-6-phosphate 1-phosphotransferase, EC 2.7.1.11
   UTP + D-fructose-6-phosphate → UDP + D-fructose-1,6-bisphosphate  (cytosol)

44. UTP:Sedoheptulose 7-phosphate 1-phosphotransferase, EC 2.7.1.11
   UTP + Sedoheptulose7-phosphate → UDP + Sedoheptulose 1,7-bisphosphate  (cytosol)

45. UDP-N-acetylglucosamine diphosphorylase, EC 2.7.7.23
   UTP + N-Acetyl-D-glucosamine1-phosphate ⇌ PPi + UDP-N-acetyl-D-galactosamine  (cytosol)

46. UDP-N-acetyl-D-galactosamine pyrophosphohydrolase (periplasm), EC 3.6.1.45
   H2O + UDP-N-acetyl-D-galactosamine → UMP + N-Acetyl-D-galactosamine 1-phosphate  (cytosol)

47. UDPMurAc(oyl-L-Ala-D-gamma-Glu-L-Lys-D-Ala-D-Ala):undecaprenyl-, EC 2.7.8.13
   Undecaprenylphosphate + UDP-N-acetylmuramoyl-L-alanyl-D-glutamyl-L-lysyl-D-alanyl-D-alanine ⇌ UMP + N-acetylmuramoyl-L-alanyl-D-glutamyl-L-lysyl-D-alanyl-D-alanine-diphosphoundecaprenol  (cytosol)

48. UDP-N-acetylglucosamine-N-acetylmuramyl-(pentapeptide)pyrophosphoryl-undecaprenol N-acetylglucosamine transferase, EC 2.4.1.227
   UDP-N-acetylglucosamine + N-acetylmuramoyl-L-alanyl-D-glutamyl-L-lysyl-D-alanyl-D-alanine-diphosphoundecaprenol ⇌ UDP + Undecaprenyl-diphospho-N-acetylmuramoyl-(N-acetylglucosamine)-L-alanyl-D-glutamyl-L-lysyl-D-alanyl-D-alanine  (cytosol)

49. Undecaprenyl-diphospho-N-acetylmuramoyl-(N-acetylglucosamine)-, EC 6.3.1.2
   ATP + NH3 + Undecaprenyl-diphospho-N-acetylmuramoyl-(N-acetylglucosamine)-L-alanyl-D-glutamyl-L-lysyl-D-alanyl-D-alanine → ADP + Phosphate + H+ + Undecaprenyl-diphospho-N-acetylmuramoyl-(N-acetylglucosamine)-L-alanyl-D-glutaminyl-L-lysyl-D-alanyl-D-alanine  (cytosol)

50. 4-hydroxy-benzyl-alcohol dehydrogenase
   NAD + 4-Hydroxy-benzylalcohol ⇌ NADH + H+ + p-Hydroxybenzaldehyde  (cytosol)

51. CTP:Sedoheptulose 7-phosphate 1-phosphotransferase, EC 2.7.1.11
   CTP + Sedoheptulose7-phosphate → CDP + Sedoheptulose 1,7-bisphosphate  (cytosol)

52. CDP-diacylglycerol synthetase (n-C12:0), EC 2.7.7.41
   CTP + 1,2-didodecanoyl-sn-glycerol 3-phosphate ⇌ PPi + CDP-1,2-didodecanoylglycerol  (cytosol)

53. Phosphatidylglycerol synthase (n-C12:0), EC 2.7.8.5
   Glycerol-3-phosphate + CDP-1,2-didodecanoylglycerol ⇌ CMP + Phosphatidylglycerophosphate didodecanoyl  (cytosol)

54. CDP-diacylglycerol synthetase (n-C14:0), EC 2.7.7.41
   CTP + 1,2-ditetradecanoyl-sn-glycerol 3-phosphate ⇌ PPi + CDP-1,2-ditetradecanoylglycerol  (cytosol)

55. Phosphatidylglycerol synthase (n-C14:0), EC 2.7.8.5
   Glycerol-3-phosphate + CDP-1,2-ditetradecanoylglycerol ⇌ CMP + Phosphatidylglycerophosphate ditetradecanoyl  (cytosol)

56. CDP-diacylglycerol synthetase (n-C14:1), EC 2.7.7.41
   CTP + 1,2-ditetradec-7-enoyl-sn-glycerol 3-phosphate ⇌ PPi + CDP-1,2-ditetradec-7-enoylglycerol  (cytosol)

57. Phosphatidylglycerol synthase (n-C14:1), EC 2.7.8.5
   Glycerol-3-phosphate + CDP-1,2-ditetradec-7-enoylglycerol ⇌ CMP + Phosphatidylglycerophosphate ditetradec-7-enoyl  (cytosol)

58. CDP-diacylglycerol synthetase (n-C16:0), EC 2.7.7.41
   CTP + 1,2-dihexadecanoyl-sn-glycerol 3-phosphate ⇌ PPi + CDP-1,2-dihexadecanoylglycerol  (cytosol)

59. Phosphatidylglycerol synthase (n-C16:0), EC 2.7.8.5
   Glycerol-3-phosphate + CDP-1,2-dihexadecanoylglycerol → CMP + Phosphatidylglycerophosphate dihexadecanoyl  (cytosol)

60. CDP-diacylglycerol synthetase (n-C16:1), EC 2.7.7.41
   CTP + 1,2-dihexadec-9-enoyl-sn-glycerol 3-phosphate ⇌ PPi + CDP-1,2-dihexadec-9-enoylglycerol  (cytosol)

61. Phosphatidylglycerol synthase (n-C16:1), EC 2.7.8.5
   Glycerol-3-phosphate + CDP-1,2-dihexadec-9-enoylglycerol ⇌ CMP + Phosphatidylglycerophosphate dihexadec-9-enoyl  (cytosol)

62. CDP-diacylglycerol synthetase (n-C18:0), EC 2.7.7.41
   CTP + 1,2-dioctadecanoyl-sn-glycerol 3-phosphate ⇌ PPi + CDP-1,2-dioctadecanoylglycerol  (cytosol)

63. Phosphatidylglycerol synthase (n-C18:0), EC 2.7.8.5
   Glycerol-3-phosphate + CDP-1,2-dioctadecanoylglycerol ⇌ CMP + Phosphatidylglycerophosphate dioctadecanoyl  (cytosol)

64. CDP-diacylglycerol synthetase (n-C18:1), EC 2.7.7.41
   CTP + 1,2-dioctadec-11-enoyl-sn-glycerol 3-phosphate ⇌ PPi + CDP-1,2-dioctadec-11-enoylglycerol  (cytosol)

65. Phosphatidylglycerol synthase (n-C18:1), EC 2.7.8.5
   Glycerol-3-phosphate + CDP-1,2-dioctadec-11-enoylglycerol ⇌ CMP + Phosphatidylglycerophosphate dioctadec-11-enoyl  (cytosol)

66. ribonucleoside-triphosphate reductase (CTP) (flavodoxin)
   CTP + flavodoxin (reduced) ⇌ H2O + dCTP + flavodoxin (oxidized)  (cytosol)

67. flavodoxin reductase (NADPH), EC 1.18.1.2
   NADPH + H+ + flavodoxin (oxidized) ⇌ NADP + flavodoxin (reduced)  (cytosol)

68. ribonucleoside-triphosphate reductase (ATP) (flavodoxin)
   ATP + flavodoxin (reduced) ⇌ H2O + dATP + flavodoxin (oxidized)  (cytosol)

69. rxn90003, EC 2.7.2.3
   H+ + dATP + 3-Phosphoglycerate ⇌ dADP + 1,3-Bisphospho-D-glycerate  (cytosol)

70. rxn90002, EC 2.7.2.3
   H+ + 3-Phosphoglycerate + dGTP ⇌ 1,3-Bisphospho-D-glycerate + dGDP  (cytosol)

71. mevalonate kinase (ctp), EC 2.7.1.36
   CTP + Mevalonic acid → CDP + 5-phosphomevalonate  (cytosol)

72. phosphopantothenate-cysteine ligase, EC 6.3.2.5
   CTP + L-Cysteine + 4-phosphopantothenate → Phosphate + H+ + CDP + (R)-4'-Phosphopantothenoyl-L-cysteine  (cytosol)

73. isoheptadecanoyl-phosphatidate cytidylyltransferase, EC 2.7.7.41
   CTP + 1,2-diisoheptadecanoyl-sn-glycerol 3-phosphate ⇌ PPi + CDP-1,2-diisoheptadecanoylglycerol  (cytosol)

74. isoheptadecanoyl-CDPdiacylglycerol:sn-glycerol-3-phosphate 3-phosphatidyltransferase, EC 2.7.8.5
   Glycerol-3-phosphate + CDP-1,2-diisoheptadecanoylglycerol → CMP + Diisoheptadecanoylphosphatidylglycerophosphate  (cytosol)

75. anteisoheptadecanoyl-phosphatidate cytidylyltransferase, EC 2.7.7.41
   CTP + 1,2-dianteisoheptadecanoyl-sn-glycerol 3-phosphate ⇌ PPi + CDP-1,2-dianteisoheptadecanoylglycerol  (cytosol)

76. anteisoheptadecanoyl-CDPdiacylglycerol:sn-glycerol-3-phosphate 3-phosphatidyltransferase, EC 2.7.8.5
   Glycerol-3-phosphate + CDP-1,2-dianteisoheptadecanoylglycerol → CMP + Dianteisoheptadecanoylphosphatidylglycerophosphate  (cytosol)

77. isotetradecanoyl-phosphatidate cytidylyltransferase, EC 2.7.7.41
   CTP + 1,2-diisotetradecanoyl-sn-glycerol 3-phosphate ⇌ PPi + CDP-1,2-diisotetradecanoylglycerol  (cytosol)

78. isotetradecanoyl-CDPdiacylglycerol:sn-glycerol-3-phosphate 3-phosphatidyltransferase, EC 2.7.8.5
   Glycerol-3-phosphate + CDP-1,2-diisotetradecanoylglycerol → CMP + Diisotetradecanoylphosphatidylglycerophosphate  (cytosol)

79. isopentadecanoyl-phosphatidate cytidylyltransferase, EC 2.7.7.41
   CTP + 1,2-diisopentadecanoyl-sn-glycerol 3-phosphate ⇌ PPi + CDP-1,2-diisopentadecanoylglycerol  (cytosol)

80. isopentadecanoyl-CDPdiacylglycerol:sn-glycerol-3-phosphate 3-phosphatidyltransferase, EC 2.7.8.5
   Glycerol-3-phosphate + CDP-1,2-diisopentadecanoylglycerol → CMP + Diisopentadecanoylphosphatidylglycerophosphate  (cytosol)

81. anteisopentadecanoyl-phosphatidate cytidylyltransferase, EC 2.7.7.41
   CTP + 1,2-dianteisopentadecanoyl-sn-glycerol 3-phosphate ⇌ PPi + CDP-1,2-dianteisopentadecanoylglycerol  (cytosol)

82. anteisopentadecanoyl-CDPdiacylglycerol:sn-glycerol-3-phosphate 3-phosphatidyltransferase, EC 2.7.8.5
   Glycerol-3-phosphate + CDP-1,2-dianteisopentadecanoylglycerol → CMP + Dianteisopentadecanoylphosphatidylglycerophosphate  (cytosol)

83. isohexadecanoyl-phosphatidate cytidylyltransferase, EC 2.7.7.41
   CTP + 1,2-diisohexadecanoyl-sn-glycerol 3-phosphate ⇌ PPi + CDP-1,2-diisohexadecanoylglycerol  (cytosol)

84. isohexadecanoyl-CDPdiacylglycerol:sn-glycerol-3-phosphate 3-phosphatidyltransferase, EC 2.7.8.5
   Glycerol-3-phosphate + CDP-1,2-diisohexadecanoylglycerol → CMP + Diisohexadecanoylphosphatidylglycerophosphate  (cytosol)

85. D-Glucose-6-phosphate ketol-isomerase, EC 5.3.1.9
   D-glucose-6-phosphate ⇌ D-fructose-6-phosphate  (cytosol)

86. D-Mannose-6-phosphate ketol-isomerase, EC 5.3.1.8
   D-mannose-6-phosphate ⇌ D-fructose-6-phosphate  (cytosol)

87. Glycerophosphodiester glycerophosphohydrolase, EC 3.1.4.46
   H2O + Glycerophosphodiester → Alcohol + Glycerol-3-phosphate  (cytosol)

88. G3POA_BS, EC 2.3.1.15
   Glycerol-3-phosphate + 0.1 Palmitoyl-CoA + 0.03 strcoa + 0.03 Myristoyl-CoA + 0.07 fa11coa + 0.17 fa12coa + 0.01 fa1coa + 0.2 fa3coa + 0.34 fa4coa + 0.05 fa6coa ⇌ CoA + 0.01 1ag3p_BS  (cytosol)

89. glycerol-3-phosphate O-acyltransferase, EC 2.3.1.15
   Glycerol-3-phosphate + 0.1 Palmitoyl-CoA + 0.03 strcoa + 0.03 Myristoyl-CoA + 0.07 Iso-C17:0 CoA + 0.17 Anteiso-C17:0 CoA + 0.01 Iso-C14:0 CoA + 0.2 Iso-C15:0 CoA + 0.34 Anteiso-C15:0 CoA + 0.05 Iso-C16:0 CoA ⇌ CoA + 0.01 1ag3p_BS  (cytosol)

90. glycerol-3-phosphate acyltransferase (C12:0), EC 2.3.1.15
   Glycerol-3-phosphate + Dodecanoyl-ACP → ACP + 1-dodecanoyl-sn-glycerol 3-phosphate  (cytosol)

91. 1-tetradec-7-enoyl-sn-glycerol 3-phosphate O-acyltransferase (n-C14:1), EC 2.3.1.51
   Tetradecenoyl-ACP + 1-tetradec-7-enoyl-sn-glycerol 3-phosphate ⇌ ACP + 1,2-ditetradec-7-enoyl-sn-glycerol 3-phosphate  (cytosol)

92. 1-octadec-7-enoyl-sn-glycerol 3-phosphate O-acyltransferase (n-C18:1), EC 2.3.1.51
   Octadecenoyl-ACP + 1-octadec-11-enoyl-sn-glycerol 3-phosphate ⇌ ACP + 1,2-dioctadec-11-enoyl-sn-glycerol 3-phosphate  (cytosol)

93. glycerol-3-phosphate acyltransferase (C14:1), EC 2.3.1.15
   Glycerol-3-phosphate + Tetradecenoyl-ACP ⇌ ACP + 1-tetradec-7-enoyl-sn-glycerol 3-phosphate  (cytosol)

94. glycerol-3-phosphate acyltransferase (C18:1), EC 2.3.1.15
   Glycerol-3-phosphate + Octadecenoyl-ACP ⇌ ACP + 1-octadec-11-enoyl-sn-glycerol 3-phosphate  (cytosol)

95. Lysophospholipase L1 (2-acylglycerophosphotidate, n-C18:1) (periplasm), EC 3.1.1.5
   H2O + 1-octadec-11-enoyl-sn-glycerol 3-phosphate → H+ + Glycerol-3-phosphate + octadecenoate  (cytosol)

96. glycerol-3-phosphate acyltransferase (C14:0), EC 2.3.1.15
   Glycerol-3-phosphate + Myristoyl-ACP → ACP + 1-tetradecanoyl-sn-glycerol 3-phosphate  (cytosol)

97. 1-tetradecanoyl-sn-glycerol 3-phosphate O-acyltransferase (n-C14:0), EC 2.3.1.51
   Myristoyl-ACP + 1-tetradecanoyl-sn-glycerol 3-phosphate → ACP + 1,2-ditetradecanoyl-sn-glycerol 3-phosphate  (cytosol)

98. Lysophospholipase L1 (2-acylglycerophosphotidate, n-C14:0) (periplasm), EC 3.1.1.5
   H2O + 1-tetradecanoyl-sn-glycerol 3-phosphate → H+ + Glycerol-3-phosphate + Myristic acid  (cytosol)

99. glycerol-3-phosphate acyltransferase (C16:0), EC 2.3.1.15
   Glycerol-3-phosphate + Palmitoyl-ACP → ACP + 1-hexadecanoyl-sn-glycerol 3-phosphate  (cytosol)

100. 1-hexadecanoyl-sn-glycerol 3-phosphate O-acyltransferase (n-C16:0), EC 2.3.1.51
   Palmitoyl-ACP + 1-hexadecanoyl-sn-glycerol 3-phosphate → ACP + 1,2-dihexadecanoyl-sn-glycerol 3-phosphate  (cytosol)

101. Lysophospholipase L1 (2-acylglycerophosphotidate, n-C16:0) (periplasm), EC 3.1.1.5
   H2O + 1-hexadecanoyl-sn-glycerol 3-phosphate → H+ + Glycerol-3-phosphate + Palmitate  (cytosol)

102. glycerol-3-phosphate acyltransferase (C16:1), EC 2.3.1.15
   Glycerol-3-phosphate + Hexadecenoyl-ACP → ACP + 1-hexadec-9-enoyl-sn-glycerol 3-phosphate  (cytosol)

103. 1-hexadec-7-enoyl-sn-glycerol 3-phosphate O-acyltransferase (n-C16:1), EC 2.3.1.51
   Hexadecenoyl-ACP + 1-hexadec-9-enoyl-sn-glycerol 3-phosphate → ACP + 1,2-dihexadec-9-enoyl-sn-glycerol 3-phosphate  (cytosol)

104. Lysophospholipase L1 (2-acylglycerophosphotidate, n-C16:1) (periplasm), EC 3.1.1.5
   H2O + 1-hexadec-9-enoyl-sn-glycerol 3-phosphate → H+ + Glycerol-3-phosphate + hexadecenoate  (cytosol)

105. glycerol-3-phosphate acyltransferase (C18:0), EC 2.3.1.15
   Glycerol-3-phosphate + Octadecanoyl-ACP → ACP + 1-octadecanoyl-sn-glycerol 3-phosphate  (cytosol)

106. 1-octadecanoyl-sn-glycerol 3-phosphate O-acyltransferase (n-C18:0), EC 2.3.1.51
   Octadecanoyl-ACP + 1-octadecanoyl-sn-glycerol 3-phosphate → ACP + 1,2-dioctadecanoyl-sn-glycerol 3-phosphate  (cytosol)

107. Lysophospholipase L1 (2-acylglycerophosphotidate, n-C18:0) (periplasm), EC 3.1.1.5
   H2O + 1-octadecanoyl-sn-glycerol 3-phosphate → H+ + Glycerol-3-phosphate + ocdca  (cytosol)

108. palmitoyl-glycerol-3-phosphate O-acyltransferase, EC 2.3.1.15
   Glycerol-3-phosphate + Palmitoyl-CoA → CoA + 1-hexadecanoyl-sn-glycerol 3-phosphate  (cytosol)

109. palmitoyl-1-acylglycerol-3-phosphate O-acyltransferase, EC 2.3.1.51
   Palmitoyl-CoA + 1-hexadecanoyl-sn-glycerol 3-phosphate → CoA + 1,2-dihexadecanoyl-sn-glycerol 3-phosphate  (cytosol)

110. myristoyl-glycerol-3-phosphate O-acyltransferase, EC 2.3.1.15
   Glycerol-3-phosphate + Myristoyl-CoA → CoA + 1-tetradecanoyl-sn-glycerol 3-phosphate  (cytosol)

111. myristoyl-1-acylglycerol-3-phosphate O-acyltransferase, EC 2.3.1.51
   Myristoyl-CoA + 1-tetradecanoyl-sn-glycerol 3-phosphate → CoA + 1,2-ditetradecanoyl-sn-glycerol 3-phosphate  (cytosol)

112. isoheptadecanoyl-glycerol-3-phosphate O-acyltransferase, EC 2.3.1.15
   Glycerol-3-phosphate + fa11coa → CoA + 1-isoheptadecanoyl-sn-glycerol 3-phosphate  (cytosol)

113. isoheptadecanoyl-1-acylglycerol-3-phosphate O-acyltransferase, EC 2.3.1.51
   fa11coa + 1-isoheptadecanoyl-sn-glycerol 3-phosphate → CoA + 1,2-diisoheptadecanoyl-sn-glycerol 3-phosphate  (cytosol)

114. anteisoheptadecanoyl-glycerol-3-phosphate O-acyltransferase, EC 2.3.1.15
   Glycerol-3-phosphate + fa12coa → CoA + 1-anteisoheptadecanoyl-sn-glycerol 3-phosphate  (cytosol)

115. anteisoheptadecanoyl-1-acylglycerol-3-phosphate O-acyltransferase, EC 2.3.1.51
   fa12coa + 1-anteisoheptadecanoyl-sn-glycerol 3-phosphate → CoA + 1,2-dianteisoheptadecanoyl-sn-glycerol 3-phosphate  (cytosol)

116. isotetradecanoyl-glycerol-3-phosphate O-acyltransferase, EC 2.3.1.15
   Glycerol-3-phosphate + fa1coa → CoA + 1-isotetradecanoyl-sn-glycerol 3-phosphate  (cytosol)

117. isotetradecanoyl-1-acylglycerol-3-phosphate O-acyltransferase, EC 2.3.1.51
   fa1coa + 1-isotetradecanoyl-sn-glycerol 3-phosphate → CoA + 1,2-diisotetradecanoyl-sn-glycerol 3-phosphate  (cytosol)

118. isopentadecanoyl-glycerol-3-phosphate O-acyltransferase, EC 2.3.1.15
   Glycerol-3-phosphate + fa3coa → CoA + 1-isopentadecanoyl-sn-glycerol 3-phosphate  (cytosol)

119. isopentadecanoyl-1-acylglycerol-3-phosphate O-acyltransferase, EC 2.3.1.51
   fa3coa + 1-isopentadecanoyl-sn-glycerol 3-phosphate → CoA + 1,2-diisopentadecanoyl-sn-glycerol 3-phosphate  (cytosol)

120. anteisopentadecanoyl-glycerol-3-phosphate O-acyltransferase, EC 2.3.1.15
   Glycerol-3-phosphate + fa4coa → CoA + 1-anteisopentadecanoyl-sn-glycerol 3-phosphate  (cytosol)

121. anteisopentadecanoyl-1-acylglycerol-3-phosphate O-acyltransferase, EC 2.3.1.51
   fa4coa + 1-anteisopentadecanoyl-sn-glycerol 3-phosphate → CoA + 1,2-dianteisopentadecanoyl-sn-glycerol 3-phosphate  (cytosol)

122. isohexadecanoyl-glycerol-3-phosphate O-acyltransferase, EC 2.3.1.15
   Glycerol-3-phosphate + fa6coa → CoA + 1-isohexadecanoyl-sn-glycerol 3-phosphate  (cytosol)

123. isohexadecanoyl-1-acylglycerol-3-phosphate O-acyltransferase, EC 2.3.1.51
   fa6coa + 1-isohexadecanoyl-sn-glycerol 3-phosphate → CoA + 1,2-diisohexadecanoyl-sn-glycerol 3-phosphate  (cytosol)

124. fatty-acid-CoA ligase (octadecanoate transport via vectoral Co-A coupling), EC 6.2.1.3
   ATP + CoA + H+ + ocdca → PPi + AMP + strcoa  (cytosol)

125. stearoyl-1-acylglycerol-3-phosphate O-acyltransferase, EC 2.3.1.51
   strcoa + 1-octadecanoyl-sn-glycerol 3-phosphate → CoA + 1,2-dioctadecanoyl-sn-glycerol 3-phosphate  (cytosol)

126. fatty-acid-CoA ligase (hexadecenoate transport via vectoral Co-A coupling), EC 6.2.1.3
   ATP + CoA + H+ + hexadecenoate → PPi + AMP + Hexadecenoyl-CoA  (cytosol)

127. fatty-acid-CoA ligase (octadecenoate transport via vectoral Co-A coupling), EC 6.2.1.3
   ATP + CoA + H+ + octadecenoate → PPi + AMP + Octadecenoyl-CoA  (cytosol)

128. Lysophospholipase L1 (2-acylglycerophosphotidate, n-C14:1) (periplasm), EC 3.1.1.5
   H2O + 1-tetradec-7-enoyl-sn-glycerol 3-phosphate → H+ + Glycerol-3-phosphate + tetradecenoate  (cytosol)

129. fatty-acid-CoA ligase (tetradecenoate transport via vectoral Co-A coupling), EC 6.2.1.3
   ATP + CoA + H+ + tetradecenoate → PPi + AMP + Tetradecenoyl-CoA  (cytosol)

130. 1-tetradecanoyl-sn-glycerol 3-phosphate O-acyltransferase (n-C12:0), EC 2.3.1.51
   Dodecanoyl-ACP + 1-dodecanoyl-sn-glycerol 3-phosphate → ACP + 1,2-didodecanoyl-sn-glycerol 3-phosphate  (cytosol)

131. Lysophospholipase L1 (2-acylglycerophosphotidate, n-C12:0) (periplasm), EC 3.1.1.5
   H2O + 1-dodecanoyl-sn-glycerol 3-phosphate → H+ + Glycerol-3-phosphate + ddca  (cytosol)

132. fatty-acid-CoA ligase (dodecanoate transport via vectoral Co-A coupling), EC 6.2.1.3
   ATP + CoA + H+ + ddca → PPi + AMP + Lauroyl-CoA  (cytosol)

133. Glycerone phosphate phosphohydrolase (alkaline optimum), EC 3.1.3.1
   H2O + Glycerone-phosphate → Phosphate + H+ + Glycerone  (cytosol)

134. sn-Glycero-3-phospho-1-inositol glycerophosphohydrolase, EC 3.1.4.44, 3.1.4.46
   H2O + sn-glycero-3-Phospho-1-inositol → Glycerol-3-phosphate + L-Inositol  (cytosol)

135. 5-Methyltetrahyfrofolate:(acceptor) oxidoreductase, EC 1.5.1.20, 1.7.99.5
   5-10-Methylenetetrahydrofolate + FADH2 ⇌ FAD + 5-Methyltetrahydrofolate  (cytosol)

136. S-(5-deoxy-D-ribos-5-yl)-L-homocysteine homocysteine-lyase, EC 4.4.1.21
   H2O + S-Ribosylhomocysteine → D-Ribose + Homocysteine  (cytosol)

137. citrate hydro-lyase, EC 4.2.1.3
   Citrate ⇌ Isocitrate  (cytosol)

138. Lactose 6-phosphate galactohydrolase, EC 3.2.1.23
   H2O + Lactose-6-phosphate → Phosphate + H+ + LACT  (cytosol)

139. Lactose galactohydrolase, EC 3.2.1.108, 3.2.1.23
   H2O + LACT → D-Glucose + Galactose  (cytosol)

140. Amylomaltase (maltohexaose), EC 2.4.1.25
   Maltose + Maltohexaose ⇌ D-Glucose + Maltoheptaose  (cytosol)

141. Glucokinase, EC 2.7.1.2
   ATP + D-Glucose → ADP + beta-D-Glucose 6-phosphate  (cytosol)

142. beta-glucosidase (methyl-alpha-D-glucoside), EC 3.2.1.21
   H2O + alpha-Methyl-D-glucoside ⇌ D-Glucose + Methanol  (cytosol)

143. beta-glucosidase, EC 3.2.1.21
   H2O + beta-Methylglucoside ⇌ D-Glucose + Methanol  (cytosol)

144. Protein-L-glutamate-O4-methyl-ester acylhydrolase, EC 3.1.1.61
   H2O + Protein glutamate methyl ester ⇌ H+ + Methanol + Protein glutamate  (cytosol)

145. S-Adenosyl-L-methionine:protein-L-glutamate O-methyltransferase, EC 2.1.1.80
   S-Adenosyl-L-methionine + Protein glutamate → S-Adenosyl-homocysteine + Protein glutamate methyl ester  (cytosol)

146. aldose-1-epimerase, EC 5.1.3.3
   beta D-Galactose ⇌ Galactose  (cytosol)

147. butanoate:NAD+ delta2-oxidoreductase, EC 1.3.1.31
   NADH + H+ + 2-Butenoate → NAD + Butyrate  (cytosol)

148. Pyrimidine-5'-nucleotide phosphoribo(deoxyribo)hydrolase, EC 3.2.2.10
   H2O + Pyrimidine 5'-nucleotide → 3 H+ + ribose-5-phosphate + Pyrimidine  (cytosol)

149. D-Sedoheptulose-7-phosphate:thiamin diphosphate, EC 2.2.1.1
   TPP + Sedoheptulose7-phosphate ⇌ ribose-5-phosphate + 2-(1,2-Dihydroxyethyl)-TPP  (cytosol)

150. D-xylulose-5-phosphate:thiamin diphosphate, EC 2.2.1.1, 2.2.1.3
   TPP + D-Xylulose5-phosphate ⇌ Glyceraldehyde3-phosphate + 2-(1,2-Dihydroxyethyl)-TPP  (cytosol)

151. Pyrimidine-nucleoside:orthophosphate alpha-D-ribosyltransferase, EC 2.4.2.2
   Phosphate + N-D-Ribosylpyrimidine ⇌ Pyrimidine + Ribose 1-phosphate  (cytosol)

152. Purine nucleoside:orthophosphate ribosyltransferase, EC 2.4.2.1
   Phosphate + H+ + Nebularine ⇌ Purine + Ribose 1-phosphate  (cytosol)

153. Shikimate:NADP+ 5-oxidoreductase, EC 1.1.1.25
   NADPH + H+ + 5-Dehydroshikimate → NADP + Shikimate  (cytosol)

154. 2-Acyl-sn-glycero-3-phosphocholine acylhydrolase, EC 3.1.1.5
   H2O + 3-Lysolecithin → Carboxylic acid + H+ + Glycerophosphocholine  (cytosol)

155. (R)-10-Hydroxystearate 10-hydro-lyase, EC 4.2.1.53
   H2O + Oleate → (R)-10-Hydroxystearate  (cytosol)

156. D-O-Phosphoserine phosphohydrolase, EC 3.1.3.3
   H2O + D-O-Phosphoserine → Phosphate + H+ + D-Serine  (cytosol)

157. 2-Propyn-1-al:NAD+ oxidoreductase, EC 1.2.1.3
   H2O + NAD + 2-Propyn-1-al → NADH + 2 H+ + Propynoate  (cytosol)

158. 3'-Ribonucleotide phosphohydrolase, EC 3.1.3.6
   H2O + 3'-Ribonucleotide → Phosphate + H+ + Ribonucleoside  (cytosol)

159. 1-Palmitoylglycerol-3-phosphate:NADP+ oxidoreductase, EC 1.1.1.101
   NADPH + H+ + Palmitoylglycerone phosphate → NADP + 1-Palmitoylglycerol 3-phosphate  (cytosol)

160. Nucleoside-2',3'-cyclic-phosphate 3'-nucleotidohydrolase, EC 3.1.4.16
   H2O + 2',3'-Cyclic nucleotide → Nucleoside 3'-phosphate  (cytosol)

161. Galactosylglycerol galactohydrolase, EC 3.2.1.23
   H2O + Galactosylglycerol → Glycerol + Galactose  (cytosol)

162. (S,S)-Butane-2,3-diol:NAD+ oxidoreductase, EC 1.1.1.76
   NAD + (S,S)-2,3-Butanediol ⇌ NADH + H+ + (S)-Acetoin  (cytosol)

163. N-Acetylmuramoyl-Ala amidohydrolase, EC 3.5.1.28
   H2O + N-Acetylmuramoyl-Ala ⇌ L-Alanine + N-Acetyl-D-muramoate  (cytosol)

164. N-Acetylmuramoyl-Ala amidohydrolase, EC 3.5.1.28
   H2O + N-Acetylmuramoyl-Ala ⇌ L-Alanine + N-Acetylmuramate  (cytosol)

165. O-Succinylbenzoyl-CoA 1,4-dihydroxy-2-naphthoate-lyase, EC 4.1.3.36
   Succinylbenzoyl-CoA → CoA + 1-4-Dihydroxy-2-naphthoate  (cytosol)

166. Trihexosylceramide N-acetylhexosaminohydrolase, EC 3.2.1.52
   H2O + Globoside → N-Acetyl-D-chondrosamine + Trihexosylceramide  (cytosol)

167. (S)-4-Amino-5-oxopentanoate:NADP+ 5-oxidoreductase, EC 1.2.1.41
   NADP + Phosphate + L-Glutamate1-semialdehyde ⇌ NADPH + L-Glutamyl 1-phosphate  (cytosol)

168. Androstan-3alpha,17beta-diol:NAD+ oxidoreductase, EC 1.1.1.53
   NADH + H+ + Androstanolone → NAD + Androstan-3alpha,17beta-diol  (cytosol)

169. 1-(1-Alkenyl)-sn-glycero-3-phosphocholine acylhydrolase, EC 3.1.1.5
   H2O + 1-Alkenylglycerophosphocholine → H+ + Glycerophosphocholine + Alkenate  (cytosol)

170. ATP:L-methione S-adenosyltransferase, EC 2.5.1.6
   H2O + ATP + Selenomethionine ⇌ Phosphate + PPi + Se-Adenosylselenomethionine  (cytosol)

171. rxn03282, EC 1.1.1.1
   NAD + 5beta-Cholestane-3alpha,7alpha,26-triol ⇌ NADH + H+ + 3alpha,7alpha-Dihydroxy-5beta-cholestan-26-al  (cytosol)

172. 3alpha,7alpha-Dihydroxy-5beta-cholestan-26-al:NAD+ oxidoreductase, EC 1.2.1.3
   H2O + NAD + 3alpha,7alpha-Dihydroxy-5beta-cholestan-26-al → NADH + 2 H+ + 3alpha,7alpha-Dihydroxy-5beta-cholestanate  (cytosol)

173. Selenocystathionine Lysteine-lyase (deaminating), EC 4.4.1.1
   H2O + Selenocystathionine ⇌ NH3 + 2-Oxobutyrate + Selenocysteine  (cytosol)

174. Bilirubin beta-diglucuronide glucuronosohydrolase, EC 3.2.1.31
   2 H2O + 4 H+ + Bilirubin-bisglucuronoside → 2 Glucuronate + D-Urobilinogen  (cytosol)